Urea degradation in Sedimenticola selenatireducens

Class: Nitrogen metabolism. Proteins placed by automatic annotation (unreviewed entries).

Sub-pathway: CO(2) and NH(3) from urea (urease route)
Step 1 of 1: urease (EC 3.5.1.5). Genes: ureA (FHP88_13990, A0A557S2J3), ureC (FHP88_13985, A0A558DWW8)
  urea + 2 H2O + H(+) = hydrogencarbonate + 2 NH4(+) [RHEA:20557]
